L-proline biosynthesis in Clostridium celatum DSM 1785

Class: Amino-acid biosynthesis. Proteins placed by automatic annotation (unreviewed entries).

Sub-pathway: L-glutamate 5-semialdehyde from L-glutamate
Step 1 of 2: glutamate 5-kinase (EC 2.7.2.11). Genes: proB (HMPREF0216_01061, L1QJ43)
  L-glutamate + ATP = L-glutamyl 5-phosphate + ADP [RHEA:14877]
Step 2 of 2: glutamate-5-semialdehyde dehydrogenase (EC 1.2.1.41). Genes: HMPREF0216_01059 (L1QIV5)
  L-glutamate 5-semialdehyde + phosphate + NADP(+) = L-glutamyl 5-phosphate + NADPH + H(+) [RHEA:19541]

Sub-pathway: L-proline from L-glutamate 5-semialdehyde
Step 1 of 1: pyrroline-5-carboxylate reductase (EC 1.5.1.2). Genes: proC (HMPREF0216_00111, L1QNN5)
  L-proline + NADP(+) = (S)-1-pyrroline-5-carboxylate + NADPH + 2 H(+) [RHEA:14109]
  L-proline + NAD(+) = (S)-1-pyrroline-5-carboxylate + NADH + 2 H(+) [RHEA:14105]
